(S)-allantoin degradation in Ciceribacter lividus

Class: Nitrogen metabolism. Proteins placed by automatic annotation (unreviewed entries).

Sub-pathway: (S)-ureidoglycolate from allantoate (aminidohydrolase route)
Step 1 of 1: allantoicase (EC 3.5.3.4). Genes: alc (DFR48_101120, A0A6I7HQJ9)
  allantoate + H2O = (S)-ureidoglycolate + urea [RHEA:11016]

Not placed at a step:
Member: ureidoglycolate lyase (EC 4.3.2.3). Genes: allA (DFR48_101125, A0A6I7HQZ8)
  (S)-ureidoglycolate = urea + glyoxylate [RHEA:11304]
